Pathway: Pentose and glucuronate interconversions - Sulfuracidifex tepidarius
KEGG pathway step00040
Organism: Sulfuracidifex tepidarius (Prokaryotes > Archaea > Thermoproteota > Sulfuracidifex)
The steps and any description are KEGG's general ones. This genome's genes are matched to them by orthology.
Class: Metabolism > Carbohydrate metabolism

## Reactions
- UDP-glucose <=> UDP-glucuronate. UDP-glucose + H2O + 2 NAD+ <=> UDP-glucuronate + 2 NADH + 2 H+ (R00286, EC 1.1.1.22). Catalysed by UDPglucose 6-dehydrogenase: IC006_2201.
- Xylitol <=> D-Xylulose. Xylitol + NAD+ <=> D-Xylulose + NADH + H+ (R01896, EC 1.1.1.14). Catalysed by L-iditol 2-dehydrogenase: IC006_0559, IC006_2063.
- D-Glucose 1-phosphate => UDP-glucose. UTP + D-Glucose 1-phosphate <=> Diphosphate + UDP-glucose (R00289, EC 2.7.7.9). Catalysed by UTP--glucose-1-phosphate uridylyltransferase: IC006_2200.
